Response to iron deficiency

Organism: Eucalyptus grandis
Source: Plant Reactome R-EGR-9025714

Inferred computationally, by protein orthology, from the curated rice pathway; names of forms and residue numbers follow that pathway's proteins.

Parent pathway: Inorganic nutrients metabolism
Contains the pathways:
- Mugineic acid biosynthesis (followed by: Iron uptake and transport in root vascular system)
- Iron uptake and transport in root vascular system

Genes (sub-pathways included) (15): LOC104414670, LOC104415288, LOC104424232, LOC104424234, LOC104424537, LOC104428248, LOC104430696, LOC104433915, LOC104437505, LOC104439086, LOC104441616, LOC104446492, LOC104450525, LOC104450921, LOC104452370